L-proline biosynthesis in Brachybacterium aquaticum

Class: Amino-acid biosynthesis. Proteins placed by automatic annotation (unreviewed entries).

Sub-pathway: L-glutamate 5-semialdehyde from L-glutamate
Step 1 of 2: glutamate 5-kinase (EC 2.7.2.11). Genes: proB (HNR70_001017, A0A841ADH1)
  L-glutamate + ATP = L-glutamyl 5-phosphate + ADP [RHEA:14877]
Step 2 of 2: glutamate-5-semialdehyde dehydrogenase (EC 1.2.1.41). Genes: proA (HNR70_001018, A0A841ACX9)
  L-glutamate 5-semialdehyde + phosphate + NADP(+) = L-glutamyl 5-phosphate + NADPH + H(+) [RHEA:19541]

Sub-pathway: L-proline from L-glutamate 5-semialdehyde
Step 1 of 1: pyrroline-5-carboxylate reductase (EC 1.5.1.2). Genes: proC (HNR70_000388, A0A841AB31)
  L-proline + NADP(+) = (S)-1-pyrroline-5-carboxylate + NADPH + 2 H(+) [RHEA:14109]
  L-proline + NAD(+) = (S)-1-pyrroline-5-carboxylate + NADH + 2 H(+) [RHEA:14105]
